Selenocysteinyl-tRNA(Sec) biosynthesis in Oikopleura dioica

Class: Aminoacyl-tRNA biosynthesis. Proteins placed by automatic annotation (unreviewed entries).

Sub-pathway: selenocysteinyl-tRNA(Sec) from L-seryl-tRNA(Sec) (archaeal/eukaryal route)
Step 2 of 2: O-phospho-L-seryl-tRNA(Sec):L-selenocysteinyl-tRNA synthase (EC 2.9.1.2). Genes: GSOID_T00006584001 (E4XBS8)
  O-phospho-L-seryl-tRNA(Sec) + selenophosphate + H2O = L-selenocysteinyl-tRNA(Sec) + 2 phosphate [RHEA:25041]
